Pathway: Toluene degradation - Collimonas pratensis
KEGG pathway cpra00623
Organism: Collimonas pratensis (Prokaryotes > Bacteria > Betaproteobacteria > Collimonas)
Projected from a reference pathway through KEGG orthologs, so not all of it need apply to this organism.
Class: Metabolism > Xenobiotics biodegradation and metabolism

Reactions
4-Methylcatechol => 3-Methyl-cis,cis-hexadienedioate. 4-Methylcatechol + Oxygen <=> 3-Methyl-cis,cis-hexadienedioate (R05299, EC 1.13.11.1). Catalysed by catechol 1,2-dioxygenase: catA (CPter91_0143).
3-Methyl-cis,cis-hexadienedioate => 4-Methylmuconolactone. 4-Methylmuconolactone <=> 3-Methyl-cis,cis-hexadienedioate (R05300, EC 5.5.1.1). Catalysed by muconate cycloisomerase: CPter91_0141.
3-Methyl-cis,cis-hexadienedioate <=> 3-Methylmuconolactone (R09229, EC 5.5.1.1). Catalysed by muconate cycloisomerase: CPter91_0141.
3-Chloro-2-methyldienelactone => 3-Chloro-2-methylmaleylacetate. 3-Chloro-2-methyldienelactone + H2O <=> 3-Chloro-2-methylmaleylacetate (R09220, EC 3.1.1.45). Catalysed by carboxymethylenebutenolidase: CPter91_0846.
2-Chloro-5-methyl-cis-dienelactone => 2-Chloro-5-methylmaleylacetate. 2-Chloro-5-methyl-cis-dienelactone + H2O <=> 2-Chloro-5-methylmaleylacetate (R09222, EC 3.1.1.45). Catalysed by carboxymethylenebutenolidase: CPter91_0846.
